Glycine biosynthesis in Halococcus morrhuae DSM 1307

Class: Amino-acid biosynthesis. Proteins placed by automatic annotation (unreviewed entries).

Sub-pathway: glycine from L-serine
Step 1 of 1: glycine hydroxymethyltransferase (EC 2.1.2.1). Genes: glyA (C448_15416, M0M2S3)
  (6R)-5,10-methylene-5,6,7,8-tetrahydrofolate + glycine + H2O = (6S)-5,6,7,8-tetrahydrofolate + L-serine [RHEA:15481]
